A KEGG organism pathway
Organism: Aminipila terrae (Prokaryotes > Bacteria > Clostridia > Aminipila)
The steps and any description are KEGG's general ones. This genome's genes are matched to them by orthology.

Reactions
- Propanoyl-CoA <=> Propenoyl-CoA. Electron-transferring flavoprotein + Propanoyl-CoA <=> Reduced electron-transferring flavoprotein + Propenoyl-CoA (R04432, EC 1.3.8.1). Catalysed by butyryl-CoA dehydrogenase: Ami3637_13955.
- Oxaloacetate + Propanoyl-CoA <=> 2-Methylcitrate. 2-Methylcitrate + CoA <=> Propanoyl-CoA + Oxaloacetate + H2O (R00931, EC 2.3.3.5). Catalysed by 2-methylcitrate synthase: Ami3637_10950.
- (Z)-But-2-ene-1,2,3-tricarboxylate <=> (2S,3R)-3-Hydroxybutane-1,2,3-tricarboxylate. (2S,3R)-3-Hydroxybutane-1,2,3-tricarboxylate <=> (Z)-But-2-ene-1,2,3-tricarboxylate + H2O (R04425, EC 4.2.1.99). Catalysed by aconitate hydratase A / 2-methylisocitrate dehydratase: Ami3637_12635.
- Propanoyl-CoA => 2-Oxobutanoate. 2 Oxidized ferredoxin + 2-Oxobutanoate + CoA <=> 2 Reduced ferredoxin + Propanoyl-CoA + CO2 + 2 H+ (R01199, EC 1.2.7.1). Catalysed by pyruvate ferredoxin oxidoreductase alpha subunit: porA (Ami3637_14285); pyruvate ferredoxin oxidoreductase beta subunit: Ami3637_14290; pyruvate ferredoxin oxidoreductase delta subunit: Ami3637_14280; pyruvate ferredoxin oxidoreductase gamma subunit: Ami3637_14275.
- Propanoyl phosphate <=> Propanoyl-CoA. Propanoyl-CoA + Orthophosphate <=> Propanoyl phosphate + CoA (R00921, EC 2.3.1.8). Catalysed by putative phosphotransacetylase: pduL (Ami3637_00885), pduL (Ami3637_01510), pduL (Ami3637_03385), pduL (Ami3637_05040), pduL (Ami3637_09585).
- 2-Oxobutanoate <=> Propanoyl-CoA. 2-Oxobutanoate + CoA <=> Propanoyl-CoA + Formate (R06987, EC 2.3.1.54). Catalysed by formate C-acetyltransferase: pflB (Ami3637_11955).
- Enzyme N6-(dihydrolipoyl)lysine => Enzyme N6-(lipoyl)lysine. Enzyme N6-(dihydrolipoyl)lysine + NAD+ <=> Enzyme N6-(lipoyl)lysine + NADH + H+ (R07618, EC 1.8.1.4). Catalysed by dihydrolipoyl dehydrogenase: lpdA (Ami3637_00280).
- Propanoate <=> Propanoyl phosphate. ATP + Propanoate <=> ADP + Propanoyl phosphate (R01353, EC 2.7.2.1). Catalysed by acetate kinase: Ami3637_16790.
- Glycerone phosphate => Methylglyoxal. Glycerone phosphate <=> Methylglyoxal + Orthophosphate (R01016, EC 4.2.3.3). Catalysed by methylglyoxal synthase: Ami3637_05985.
- Propane-1,2-diol => Propanal. Propane-1,2-diol <=> Propanal + H2O (R02376, EC 4.2.1.28). Catalysed by propanediol dehydratase large subunit: Ami3637_01545; propanediol dehydratase medium subunit: Ami3637_01540; propanediol dehydratase small subunit: Ami3637_01535.
- Propanal => Propanoyl-CoA. Propanal + NAD+ + CoA <=> Propanoyl-CoA + NADH + H+ (R09097, EC 1.2.1.87). Catalysed by propionaldehyde dehydrogenase: Ami3637_01490.

Compounds on the reference map, across all species
Acetyl-CoA; Succinate; Thiamin diphosphate; Malonyl-CoA; Succinyl-CoA; beta-Alanine; Propanoyl-CoA; 2-Oxobutanoate; Glycerone phosphate; Propanoate; (S)-Lactate; 3-Oxopropanoate; (S)-Lactaldehyde; Propanal; Acrylic acid; Methylglyoxal; Propane-1,2-diol; (S)-Methylmalonyl-CoA; Propynoate; Lactoyl-CoA; Propenoyl-CoA; 3-Hydroxypropanoate; (R)-Methylmalonyl-CoA; Methylmalonate; 2-Methylcitrate; beta-Alanyl-CoA; Propanoyl phosphate; (Z)-But-2-ene-1,2,3-tricarboxylate; (2S,3R)-3-Hydroxybutane-1,2,3-tricarboxylate; Hydroxyacetone; 3-Hydroxypropionyl-CoA; Propane-1-ol; Propionyladenylate; 2-Hydroxybutanoic acid; 3-Oxopropionyl-CoA; (S)-Methylmalonate semialdehyde; Enzyme N6-(lipoyl)lysine; Enzyme N6-(dihydrolipoyl)lysine; 2-(alpha-Hydroxypropyl)thiamine diphosphate; Enzyme N6-(S-propyldihydrolipoyl)lysine; 2-Methyl-trans-aconitate

The pathway described above: Propanoate metabolism - Aminipila terrae
KEGG pathway amic00640
Class: Metabolism > Carbohydrate metabolism

Related pathways
- Glycolysis / Gluconeogenesis; Citrate cycle (TCA cycle); Glycine, serine and threonine metabolism; Cysteine and methionine metabolism; Valine, leucine and isoleucine degradation; beta-Alanine metabolism; Pyruvate metabolism; C5-Branched dibasic acid metabolism; Pantothenate and CoA biosynthesis
